Organism: Setaria italica
Source: MapMan bin assignment (PLAZA 5.0)

Nicotinamidase (3):
Seita.1G224700 Seita.7G173800 Seita.8G233600

Nicotinate phosphoribosyltransferase (2):
Seita.7G098700, Seita.9G020500

MapMan bin: Coenzyme metabolism > NAD/NADP biosynthesis > Preiss-Handler salvage pathway
Identifier: 7.9.2
Parent bin: Coenzyme metabolism > NAD/NADP biosynthesis
Child terms with annotated genes: Coenzyme metabolism > NAD/NADP biosynthesis > Preiss-Handler salvage pathway > nicotinamidase (NIC) (3); Coenzyme metabolism > NAD/NADP biosynthesis > Preiss-Handler salvage pathway > nicotinate phosphoribosyltransferase (NAPRT) (2)
